Organism: Legionella micdadei ATCC 33218, genome GCF_000953635.1 (Gammaproteobacteria); 8 of 37 orthologous groups of one pathway present.

- FlgN, Flagellar biosynthesis/type III secretory pathway chaperone FlgN (COG3418): LMI_RS08995 (WP_045099503.1, 163 aa)
- MltE, Lytic murein transglycosylase or regulatory protein (may contain LysM/invasin domain), includes type III secretion system proteins IagB/IpgF/YsaH (COG0741): LMI_RS06395 (WP_231852318.1, 464 aa), LMI_RS10025 (WP_045099677.1, 593 aa)
- SctL, Flagellar biosynthesis/Type III secretion system stator protein FliH/YscL/OrgB/HrpE, SctL family (COG1317): LMI_RS05270 (WP_045098858.1, 212 aa), LMI_RS10990 (WP_045099839.1, 219 aa)
- SctN, Flagellar biosynthesis/Type III secretion system ATPase FliI/YscN/InvC/EscN, SctN family (COG1157): LMI_RS05275 (WP_045098859.1, 447 aa), LMI_RS10995 (WP_045099840.1, 429 aa)
- SctQ, Flagellar biosynthesis/Type III secretion system protein FliN/YscQ/SpaO/HrcQ, SctQ family (COG1886): LMI_RS05065 (WP_074454246.1, 109 aa), LMI_RS11020 (WP_045099845.1, 238 aa), LMI_RS11025 (WP_052679549.1, 102 aa)
- YlqH, Type III secretion system substrate exporter, FlhB-like (COG2257): LMI_RS01660 (WP_045098257.1, 90 aa)
- YopM, Type III secretion system effector YopM, contains leucine-rich repeats (COG4886): LMI_RS12685 (WP_045100120.1, 2186 aa), LMI_RS14920 (WP_052679519.1, 446 aa)
- YopP, Type III secretion system effector YopJ/YopP, protein Ser/Thr-acetyltransferase (COG6026): LMI_RS07125 (WP_045099177.1, 1312 aa)
Not found in this genome: LcrH (COG6021), LcrQ (COG6030), SctA (COG6009), SctB (COG6010), SctD (COG6011), SctE (COG5613), SctF (COG6012), SctG (COG3126), SctI (COG6013), SctJ (COG4669), SctK (COG6014), SctO (COG6015), SctP (COG6016), SctR (COG4790), SctS (COG4794), SctT (COG4791), SctU (COG4792), SctV (COG4789), SctW (COG6017), SycN (COG6023), TyeA (COG6024), YopE (COG6025), YopH (COG5599), YopR (COG6028), YopT (COG6029), YscB (COG6020), YscE (COG6019), YscG (COG6018), YscX (COG6022)

Pathway or system: Type III secretion system.
